L-threonine degradation via propanoate pathway in Clostridium gasigenes

Class: Amino-acid degradation. Proteins placed by automatic annotation (unreviewed entries).

Sub-pathway: propanoate from L-threonine
Step 1 of 4: threonine ammonia-lyase (EC 4.3.1.19). Genes: SAMN04488529_101767 (A0A1H0NB59)
  L-threonine = 2-oxobutanoate + NH4(+) [RHEA:22108]
